MapMan bin: DNA damage response > homologous recombination repair (HR)
Species: Pisum sativum
Database: MapMan bin assignment (PLAZA 5.0)
Identifier: 14.3
Parent bin: DNA damage response
Child terms with annotated genes: DNA damage response > homologous recombination repair (HR) > BRCA1-BARD1 DNA-damage response heterodimer (3); DNA damage response > homologous recombination repair (HR) > BRCC DNA-damage response complex (6); DNA damage response > homologous recombination repair (HR) > DNA resection MRE11-RAD50-NBS1 (MRN) complex (3); DNA damage response > homologous recombination repair (HR) > exonuclease (EXO1) (2); DNA damage response > homologous recombination repair (HR) > repair factor (MDC1) (2); DNA damage response > homologous recombination repair (HR) > Smc5-Smc6 complex (13); DNA damage response > homologous recombination repair (HR) > ssDNA endonuclease (COM1/SAE2) (1); DNA damage response > homologous recombination repair (HR) > single-strand annealing (SSA) pathway (4)

DNA damage response > homologous recombination repair (HR) > BRCA1-BARD1 DNA-damage response heterodimer (3):
- Psat5g241520
- Psat3g055520
- Psat1g191360

DNA damage response > homologous recombination repair (HR) > BRCC DNA-damage response complex (6):
Psat0s6099g0040, Psat1g169520, Psat5g036560, Psat5g101280, Psat5g106840, Psat5g300440

DNA damage response > homologous recombination repair (HR) > DNA resection MRE11-RAD50-NBS1 (MRN) complex (3):
Psat2g048560, Psat2g184560, Psat5g100040

DNA damage response > homologous recombination repair (HR) > exonuclease (EXO1) (2):
Psat1g032440 Psat7g066200

DNA damage response > homologous recombination repair (HR) > repair factor (MDC1) (2):
- Psat1g186720
- Psat3g024920

DNA damage response > homologous recombination repair (HR) > Smc5-Smc6 complex (13):
- Psat6g242760
- Psat6g018320
- Psat5g030400
- Psat0s646g0040
- Psat7g194520
- Psat3g047440
- Psat0s1387g0080
- Psat3g068840
- Psat1g146360
- Psat1g156880
- Psat7g091920
- Psat7g118360
- Psat0s1402g0080

DNA damage response > homologous recombination repair (HR) > ssDNA endonuclease (COM1/SAE2) (1):
Psat4g148560

DNA damage response > homologous recombination repair (HR) > single-strand annealing (SSA) pathway (4):
Psat2g091240, Psat5g276680, Psat7g173160, Psat7g220240
